A KEGG organism pathway
Organism: Brucella melitensis bv. 1 16M (Prokaryotes > Bacteria > Alphaproteobacteria > Brucella)
The steps and any description are KEGG's general ones. This genome's genes are matched to them by orthology.

Reactions:
UDP-N-acetyl-alpha-D-glucosamine => UDP-N-acetyl-3-(1-carboxyvinyl)-D-glucosamine. Phosphoenolpyruvate + UDP-N-acetyl-alpha-D-glucosamine <=> UDP-N-acetyl-3-(1-carboxyvinyl)-D-glucosamine + Orthophosphate (R00660, EC 2.5.1.7). Catalysed by UDP-N-acetylglucosamine 1-carboxyvinyltransferase: murA (DK63_1824).
UDP-N-acetyl-3-(1-carboxyvinyl)-D-glucosamine => UDP-N-acetylmuramate. UDP-N-acetylmuramate + NAD+ <=> UDP-N-acetyl-3-(1-carboxyvinyl)-D-glucosamine + NADH + H+ (R03191, EC 1.3.1.98). Catalysed by UDP-N-acetylmuramate dehydrogenase: murB (DK63_845).
UDP-N-acetylmuramate => UDP-N-acetylmuramoyl-L-alanine. ATP + UDP-N-acetylmuramate + L-Alanine <=> ADP + Orthophosphate + UDP-N-acetylmuramoyl-L-alanine (R03193, EC 6.3.2.8). Catalysed by UDP-N-acetylmuramate--alanine ligase: murC (DK63_846).
UDP-N-acetylmuramoyl-L-alanine => UDP-N-acetylmuramoyl-L-alanyl-D-glutamate. ATP + UDP-N-acetylmuramoyl-L-alanine + D-Glutamate <=> ADP + Orthophosphate + UDP-N-acetylmuramoyl-L-alanyl-D-glutamate (R02783, EC 6.3.2.9). Catalysed by UDP-N-acetylmuramoylalanine--D-glutamate ligase: murD (DK63_849).
UDP-N-acetylmuramoyl-L-alanyl-gamma-D-glutamyl-L-lysine + D-Alanyl-D-alanine => UDPMurNAc(oyl-L-Ala-D-gamma-Glu-L-Lys-D-Ala-D-Ala). ATP + UDP-N-acetylmuramoyl-L-alanyl-gamma-D-glutamyl-L-lysine + D-Alanyl-D-alanine <=> ADP + Orthophosphate + UDPMurNAc(oyl-L-Ala-D-gamma-Glu-L-Lys-D-Ala-D-Ala) (R04573, EC 6.3.2.10). Catalysed by UDP-N-acetylmuramoyl-tripeptide--D-alanyl-D-alanine ligase: murF (DK63_851).
UDPMurNAc(oyl-L-Ala-D-gamma-Glu-L-Lys-D-Ala-D-Ala) + di-trans,poly-cis-Undecaprenyl phosphate => MurAc(oyl-L-Ala-D-gamma-Glu-L-Lys-D-Ala-D-Ala)-diphospho-undecaprenol. UDPMurNAc(oyl-L-Ala-D-gamma-Glu-L-Lys-D-Ala-D-Ala) + di-trans,poly-cis-Undecaprenyl phosphate <=> UMP + MurAc(oyl-L-Ala-D-gamma-Glu-L-Lys-D-Ala-D-Ala)-diphospho-undecaprenol (R05629, EC 2.7.8.13). Catalysed by phospho-N-acetylmuramoyl-pentapeptide-transferase: mraY (DK63_850).
MurAc(oyl-L-Ala-D-gamma-Glu-L-Lys-D-Ala-D-Ala)-diphospho-undecaprenol => Undecaprenyl-diphospho-N-acetylmuramoyl-(N-acetylglucosamine)-L-alanyl-gamma-D-glutamyl-L-lysyl-D-alanyl-D-alanine. MurAc(oyl-L-Ala-D-gamma-Glu-L-Lys-D-Ala-D-Ala)-diphospho-undecaprenol + UDP-N-acetyl-alpha-D-glucosamine <=> Undecaprenyl-diphospho-N-acetylmuramoyl-(N-acetylglucosamine)-L-alanyl-gamma-D-glutamyl-L-lysyl-D-alanyl-D-alanine + UDP (R05662, EC 2.4.1.227). Catalysed by UDP-N-acetylglucosamine--N-acetylmuramyl-(pentapeptide) pyrophosphoryl-undecaprenol N-acetylglucosamine transferase: murG (DK63_847).
UDP-N-acetylmuramoyl-L-alanyl-D-glutamate => UDP-N-acetylmuramoyl-L-alanyl-gamma-D-glutamyl-meso-2,6-diaminopimelate. ATP + UDP-N-acetylmuramoyl-L-alanyl-D-glutamate + meso-2,6-Diaminoheptanedioate <=> ADP + Orthophosphate + UDP-N-acetylmuramoyl-L-alanyl-gamma-D-glutamyl-meso-2,6-diaminopimelate (R02788, EC 6.3.2.13). Catalysed by UDP-N-acetylmuramoyl-L-alanyl-D-glutamate--2,6-diaminopimelate ligase: murE (DK63_852).
UDP-N-acetylmuramoyl-L-alanyl-gamma-D-glutamyl-meso-2,6-diaminopimelate + D-Alanyl-D-alanine => UDP-N-acetylmuramoyl-L-alanyl-D-glutamyl-6-carboxy-L-lysyl-D-alanyl-D-alanine. ATP + UDP-N-acetylmuramoyl-L-alanyl-gamma-D-glutamyl-meso-2,6-diaminopimelate + D-Alanyl-D-alanine <=> ADP + Orthophosphate + UDP-N-acetylmuramoyl-L-alanyl-D-glutamyl-6-carboxy-L-lysyl-D-alanyl-D-alanine (R04617, EC 6.3.2.10). Catalysed by UDP-N-acetylmuramoyl-tripeptide--D-alanyl-D-alanine ligase: murF.
UDP-N-acetylmuramoyl-L-alanyl-D-glutamyl-6-carboxy-L-lysyl-D-alanyl-D-alanine + di-trans,poly-cis-Undecaprenyl phosphate => Undecaprenyl-diphospho-N-acetylmuramoyl-L-alanyl-D-glutamyl-meso-2,6-diaminopimeloyl-D-alanyl-D-alanine. UDP-N-acetylmuramoyl-L-alanyl-D-glutamyl-6-carboxy-L-lysyl-D-alanyl-D-alanine + di-trans,poly-cis-Undecaprenyl phosphate <=> UMP + Undecaprenyl-diphospho-N-acetylmuramoyl-L-alanyl-D-glutamyl-meso-2,6-diaminopimeloyl-D-alanyl-D-alanine (R05630, EC 2.7.8.13). Catalysed by phospho-N-acetylmuramoyl-pentapeptide-transferase: mraY.
Undecaprenyl-diphospho-N-acetylmuramoyl-L-alanyl-D-glutamyl-meso-2,6-diaminopimeloyl-D-alanyl-D-alanine => Undecaprenyl-diphospho-N-acetylmuramoyl-(N-acetylglucosamine)-L-alanyl-D-glutamyl-meso-2,6-diaminopimeloyl-D-alanyl-D-alanine. Undecaprenyl-diphospho-N-acetylmuramoyl-L-alanyl-D-glutamyl-meso-2,6-diaminopimeloyl-D-alanyl-D-alanine + UDP-N-acetyl-alpha-D-glucosamine <=> Undecaprenyl-diphospho-N-acetylmuramoyl-(N-acetylglucosamine)-L-alanyl-D-glutamyl-meso-2,6-diaminopimeloyl-D-alanyl-D-alanine + UDP (R05032, EC 2.4.1.227). Catalysed by UDP-N-acetylglucosamine--N-acetylmuramyl-(pentapeptide) pyrophosphoryl-undecaprenol N-acetylglucosamine transferase: murG.
UDP-N-acetyl-3-(1-carboxyvinyl)-D-glucosamine => UDP-N-acetylmuramate. UDP-N-acetylmuramate + NADP+ <=> UDP-N-acetyl-3-(1-carboxyvinyl)-D-glucosamine + NADPH + H+ (R03192, EC 1.3.1.98). Catalysed by UDP-N-acetylmuramate dehydrogenase: murB.
D-Alanine <=> D-Alanyl-D-alanine. ATP + 2 D-Alanine <=> ADP + Orthophosphate + D-Alanyl-D-alanine (R01150, EC 6.3.2.4). Catalysed by D-alanine-D-alanine ligase: DK63_844, ddlA (DK63_699).
trans,trans-Farnesyl diphosphate => di-trans,poly-cis-Undecaprenyl diphosphate. trans,trans-Farnesyl diphosphate + 8 Isopentenyl diphosphate <=> di-trans,poly-cis-Undecaprenyl diphosphate + 8 Diphosphate (R06447, EC 2.5.1.31). Catalysed by undecaprenyl diphosphate synthase: uppS (DK63_593).
di-trans,poly-cis-Undecaprenyl diphosphate => di-trans,poly-cis-Undecaprenyl phosphate. di-trans,poly-cis-Undecaprenyl diphosphate + H2O <=> di-trans,poly-cis-Undecaprenyl phosphate + Orthophosphate (R05627, EC 3.6.1.27). Catalysed by undecaprenyl-diphosphatase: uppP (DK63_2984).

Other genes on the map:
mtgA (DK63_1161): monofunctional biosynthetic peptidoglycan transglycosylase [K03814; EC 2.4.99.28]
DK63_1658: penicillin-binding, 1A family protein [K05366; EC 2.4.99.28, 3.4.16.4]
DK63_360: penicillin-binding, 1A family protein [K05366; EC 2.4.99.28, 3.4.16.4]
DK63_52: penicillin-binding, 1A family protein [K05366; EC 2.4.99.28, 3.4.16.4]
DK63_853: penicillin binding transpeptidase domain protein [K03587; EC 3.4.16.4]
DK63_431: D-alanyl-D-alanine carboxypeptidase family protein [K07258; EC 3.4.16.4]

Compounds on the reference map, across all species:
UDP-N-acetyl-alpha-D-glucosamine; D-Alanine; trans,trans-Farnesyl diphosphate; UDP-N-acetylmuramoyl-L-alanyl-D-glutamate; D-Alanyl-D-alanine; UDP-N-acetylmuramate; UDP-N-acetylmuramoyl-L-alanine; di-trans,poly-cis-Undecaprenyl diphosphate; UDP-N-acetyl-3-(1-carboxyvinyl)-D-glucosamine; UDPMurNAc(oyl-L-Ala-D-gamma-Glu-L-Lys-D-Ala-D-Ala); MurAc(oyl-L-Ala-D-gamma-Glu-L-Lys-D-Ala-D-Ala)-diphospho-undecaprenol; UDP-N-acetylmuramoyl-L-alanyl-gamma-D-glutamyl-meso-2,6-diaminopimelate; UDP-N-acetylmuramoyl-L-alanyl-D-glutamyl-6-carboxy-L-lysyl-D-alanyl-D-alanine; UDP-N-acetylmuramoyl-L-alanyl-gamma-D-glutamyl-L-lysine; Undecaprenyl-diphospho-N-acetylmuramoyl-(N-acetylglucosamine)-L-alanyl-gamma-D-glutamyl-L-lysyl-D-alanyl-D-alanine; Undecaprenyl-diphospho-N-acetylmuramoyl-(N-acetylglucosamine)-L-alanyl-D-isoglutaminyl-L-lysyl-D-alanyl-D-alanine; Undecaprenyl-diphospho-N-acetylmuramoyl-(N-acetylglucosamine)-L-alanyl-D-isoglutaminyl-L-lysyl-(glycyl)5-D-alanyl-D-alanine; Crosslinked peptidoglycan; Undecaprenyl-diphospho-N-acetylmuramoyl-L-alanyl-D-glutamyl-meso-2,6-diaminopimeloyl-D-alanyl-D-alanine; Undecaprenyl-diphospho-N-acetylmuramoyl-(N-acetylglucosamine)-L-alanyl-D-glutamyl-meso-2,6-diaminopimeloyl-D-alanyl-D-alanine; Undecaprenyl-diphospho-N-acetylmuramoyl-(N-acetylglucosamine)-L-alanyl-D-isoglutaminyl-L-lysyl-(glycyl)-D-alanyl-D-alanine; Undecaprenyl-diphospho-N-acetylmuramoyl-(N-acetylglucosamine)-L-alanyl-D-isoglutaminyl-L-lysyl-(glycyl)3-D-alanyl-D-alanine; Undecaprenyl-diphospho-N-acetylmuramoyl-(N-acetylglucosamine)-L-alanyl-gamma-D-glutamyl-L-lysyl-(L-alanyl-L-alanyl)-D-alanyl-D-alanine; Undecaprenyl-diphospho-N-acetylmuramoyl-(N-acetylglucosamine)-L-alanyl-gamma-D-glutamyl-L-lysyl-(L-alanyl)-D-alanyl-D-alanine; di-trans,poly-cis-Undecaprenyl phosphate; di-trans,poly-cis-Undecaprenol; UDP-N-acetyl-alpha-D-muramoyl-L-alanyl-L-glutamate

The pathway described above: Peptidoglycan biosynthesis - Brucella melitensis bv. 1 16M
KEGG pathway bmel00550
Class: Metabolism > Glycan biosynthesis and metabolism

Peptidoglycan is a macromolecule made of long aminosugar strands cross-linked by short peptides. It forms the cell wall in bacteria surrounding the cytoplasmic membrane. The glycan strands are typically comprised of repeating N-acetylglucosamine (GlcNAc) and N-acetylmuramic acid (MurNAc) disaccharides. Each MurNAc is linked to a peptide of three to five amino acid residues. Disaccharide subunits are first assembled on the cytoplasmic side of the bacterial membrane on a polyisoprenoid anchor (lipid I and II). Polymerization of disaccharide subunits by transglycosylases and cross-linking of glycan strands by transpeptidases occur on the other side of the membrane. Bacterial cell wall biosynthesis inhibitors form a major class of antibiotics.

Related pathways:
D-Amino acid metabolism; Amino sugar and nucleotide sugar metabolism; Terpenoid backbone biosynthesis
